Thiamine diphosphate biosynthesis in Marinifilum flexuosum

Class: Cofactor biosynthesis. Proteins placed by automatic annotation (unreviewed entries).

Sub-pathway: 4-methyl-5-(2-phosphoethyl)-thiazole from 5-(2-hydroxyethyl)-4-methylthiazole
Step 1 of 1: hydroxyethylthiazole kinase (EC 2.7.1.50). Genes: thiM (BXY64_2067, A0A419X2Q1)
  5-(2-hydroxyethyl)-4-methylthiazole + ATP = 4-methyl-5-(2-phosphooxyethyl)-thiazole + ADP + H(+) [RHEA:24212]

Sub-pathway: thiamine phosphate from 4-amino-2-methyl-5-diphosphomethylpyrimidine and 4-methyl-5-(2-phosphoethyl)-thiazole
Step 1 of 1: thiamine phosphate synthase (EC 2.5.1.3). Genes: thiE (BXY64_2066, A0A419X2N6)
  4-methyl-5-(2-phosphooxyethyl)-thiazole + 4-amino-2-methyl-5-(diphosphooxymethyl)pyrimidine + H(+) = thiamine phosphate + diphosphate [RHEA:22328]
  2-(2-carboxy-4-methylthiazol-5-yl)ethyl phosphate + 4-amino-2-methyl-5-(diphosphooxymethyl)pyrimidine + 2 H(+) = thiamine phosphate + CO2 + diphosphate [RHEA:47848]
  2-[(2R,5Z)-2-carboxy-4-methylthiazol-5(2H)-ylidene]ethyl phosphate + 4-amino-2-methyl-5-(diphosphooxymethyl)pyrimidine + 2 H(+) = thiamine phosphate + CO2 + diphosphate [RHEA:47844]

Sub-pathway: thiamine diphosphate from thiamine phosphate
Step 1 of 1: thiamine-phosphate kinase (EC 2.7.4.16). Genes: thiL (BXY64_3130, A0A419WXI5)
  thiamine phosphate + ATP = thiamine diphosphate + ADP [RHEA:15913]

Not placed at a step:
Member: phosphomethylpyrimidine synthase (EC 4.1.99.17). Genes: thiC (BXY64_1839, A0A419XAN0)
  5-amino-1-(5-phospho-beta-D-ribosyl)imidazole + S-adenosyl-L-methionine = 4-amino-2-methyl-5-(phosphooxymethyl)pyrimidine + CO + 5'-deoxyadenosine + formate + L-methionine + 3 H(+) [RHEA:24840]
Member: thiazole synthase (EC 2.8.1.10). Genes: thiG (BXY64_1836, A0A419XAM3)
  [ThiS sulfur-carrier protein]-C-terminal-Gly-aminoethanethioate + 2-iminoacetate + 1-deoxy-D-xylulose 5-phosphate = [ThiS sulfur-carrier protein]-C-terminal Gly-Gly + 2-[(2R,5Z)-2-carboxy-4-methylthiazol-5(2H)-ylidene]ethyl phosphate + 2 H2O + H(+) [RHEA:26297]
Member: aminopyrimidine aminohydrolase (EC 3.5.99.2). Genes: BXY64_2065 (A0A419X300)
  4-amino-5-aminomethyl-2-methylpyrimidine + H2O = 4-amino-5-hydroxymethyl-2-methylpyrimidine + NH4(+) [RHEA:31799]
  thiamine + H2O = 5-(2-hydroxyethyl)-4-methylthiazole + 4-amino-5-hydroxymethyl-2-methylpyrimidine + H(+) [RHEA:17509]
